Organism: Lysinibacillus odysseyi 34hs-1 = NBRC 100172. Proteins placed by automatic annotation (unreviewed entries).

Sub-pathway: N-formimidoyl-L-glutamate from L-histidine
Step 1 of 3: histidine ammonia-lyase (EC 4.3.1.3). Genes: hutH (CD32_17415, A0A0A3IIJ5)
  L-histidine = trans-urocanate + NH4(+) [RHEA:21232]
Step 2 of 3: urocanate hydratase (EC 4.2.1.49). Genes: hutU (CD32_17710, A0A0A3ID39)
  4-imidazolone-5-propanoate = trans-urocanate + H2O [RHEA:13101]
Step 3 of 3: imidazolonepropionase (EC 3.5.2.7). Genes: hutI (CD32_17705, A0A0A3IGU0), hutI (CD32_00570, A0A0A3IWY9)
  4-imidazolone-5-propanoate + H2O = N-formimidoyl-L-glutamate [RHEA:23660]

Sub-pathway: L-glutamate from N-formimidoyl-L-glutamate (hydrolase route)
Step 1 of 1: formimidoylglutamase (EC 3.5.3.8). Genes: hutG (CD32_13210, A0A0A3IIH2)
  N-formimidoyl-L-glutamate + H2O = formamide + L-glutamate [RHEA:22492]

Pathway: L-histidine degradation into L-glutamate (amino-acid degradation) in Lysinibacillus odysseyi 34hs-1 = NBRC 100172.
